MapMan bin: Protein translocation > peroxisome > importomer translocation system > receptor monoubiquitination system > ubiquitin conjugating component Pex4
Species: Populus trichocarpa
Database: MapMan bin assignment (PLAZA 5.0)
Identifier: 23.4.1.3.1
Parent bin: Protein translocation > peroxisome > importomer translocation system > receptor monoubiquitination system

Genes assigned to this bin (2):
- LOC7458971 (protein PEROXIN-4)
- LOC7495706 (protein PEROXIN-4)
